Galactose metabolism in Brettanomyces bruxellensis
Subsystem of ecModel_batch (Yeast-Species-GEMs, ec_Dekkera_bruxellensis_GEM), a genome-scale metabolic model of Brettanomyces bruxellensis. It holds 24 reactions and 18 genes.

1. alpha-glucosidase (r_0198), EC 3.2.1.10, 3.2.1.20
   H2O + maltose → 2 D-glucose  (cytoplasm)
   Genes: MAL32 or IMA1 or MAL12 or IMA3 or IMA5 or IMA4

2. hexokinase (D-glucose:ATP) (arm) (arm_r_0534)
   ATP + D-glucose → pmet_r_0534  (cytoplasm)
   Genes: YLR446W or GLK1 or HXK1 or HXK2

3. hexokinase (D-glucose:ATP) (No1) (r_0534No1)
   1.8618e-07 prot_A0A3F2YAF6 + pmet_r_0534 → ADP + D-glucose 6-phosphate + H+  (cytoplasm)
   Genes: YLR446W

4. phosphoglucomutase (r_0888), EC 5.4.2.2
   D-glucose 6-phosphate → D-glucose 1-phosphate  (cytoplasm)
   Genes: PGM2 or PGM1

5. phosphoglucomutase (reversible) (r_0888_REV), EC 5.4.2.2
   D-glucose 1-phosphate → D-glucose 6-phosphate  (cytoplasm)
   Genes: PGM2 or PGM1

6. UDPglucose--hexose-1-phosphate uridylyltransferase (reversible) (r_1071_REV), EC 2.7.7.12
   D-glucose 1-phosphate + UDP-D-galactose → alpha-D-galactose 1-phosphate + UDP-D-glucose  (cytoplasm)
   Genes: GAL7

7. galactose-1-phosphate uridylyltransferase (r_0459), EC 2.7.7.12
   alpha-D-galactose 1-phosphate + H+ + UTP → diphosphate + UDP-D-galactose  (cytoplasm)
   Genes: GAL7

8. UDPglucose 4-epimerase (reversible) (r_1070_REV), EC 5.1.3.2, 5.1.3.3
   UDP-D-galactose → UDP-D-glucose  (cytoplasm)
   Genes: GAL10

9. UDPglucose 4-epimerase (r_1070), EC 5.1.3.2, 5.1.3.3
   UDP-D-glucose → UDP-D-galactose  (cytoplasm)
   Genes: GAL10

10. UDPglucose--hexose-1-phosphate uridylyltransferase (r_1071), EC 2.7.7.12
   alpha-D-galactose 1-phosphate + UDP-D-glucose → D-glucose 1-phosphate + UDP-D-galactose  (cytoplasm)
   Genes: GAL7

11. UTP-glucose-1-phosphate uridylyltransferase (No1) (r_1084No1)
   D-glucose 1-phosphate + H+ + UTP + 2.9728e-06 prot_A0A3F2Y293 → diphosphate + UDP-D-glucose  (cytoplasm)
   Genes: UGP1

12. UTP-glucose-1-phosphate uridylyltransferase (reversible) (No1) (r_1084_REVNo1)
   diphosphate + UDP-D-glucose + 4.3745e-05 prot_A0A3F2Y293 → D-glucose 1-phosphate + H+ + UTP  (cytoplasm)
   Genes: UGP1

13. hexokinase (D-glucose:ATP) (No2) (r_0534No2)
   1.8618e-07 prot_A0A3F2Y4Q4 + pmet_r_0534 → ADP + D-glucose 6-phosphate + H+  (cytoplasm)

14. galactokinase (r_0458), EC 2.7.1.6
   ATP + D-galactose → ADP + alpha-D-galactose 1-phosphate + H+  (cytoplasm)
   Genes: GAL1

15. hexokinase (D-fructose:ATP) (arm) (arm_r_0533)
   ATP + D-fructose → pmet_r_0533  (cytoplasm)
   Genes: YLR446W or HXK1 or HXK2

16. hexokinase (D-fructose:ATP) (No1) (r_0533No1)
   pmet_r_0533 + 3.1222e-08 prot_A0A3F2YAF6 → ADP + D-fructose 6-phosphate + H+  (cytoplasm)
   Genes: YLR446W

17. phosphofructokinase (No1) (r_0886No1)
   ATP + D-fructose 6-phosphate + 7.7809e-07 prot_A0A3F2XXQ1 → ADP + D-fructose 1,6-bisphosphate + H+  (cytoplasm)
   Genes: PFK1

18. hexokinase (D-fructose:ATP) (No2) (r_0533No2)
   pmet_r_0533 + 3.1222e-08 prot_A0A3F2Y4Q4 → ADP + D-fructose 6-phosphate + H+  (cytoplasm)
   Genes: HXK2

19. hexokinase (D-mannose:ATP) (arm) (arm_r_0535)
   ATP + D-mannose → pmet_r_0535  (cytoplasm)
   Genes: YLR446W or HXK1 or HXK2

20. hexokinase (D-mannose:ATP) (No1) (r_0535No1)
   1.8618e-07 prot_A0A3F2YAF6 + pmet_r_0535 → ADP + D-mannose 6-phosphate + H+  (cytoplasm)
   Genes: YLR446W

21. hexokinase (D-mannose:ATP) (No2) (r_0535No2)
   1.8618e-07 prot_A0A3F2Y4Q4 + pmet_r_0535 → ADP + D-mannose 6-phosphate + H+  (cytoplasm)
   Genes: HXK2

22. phosphofructokinase (s7p) (No1) (r_0887No1)
   ATP + sedoheptulose 7-phosphate + 7.7809e-07 prot_A0A3F2XXQ1 → ADP + H+ + sedoheptulose 1,7-bisphosphate  (cytoplasm)
   Genes: PFK1

23. phosphopentomutase (r_0907), EC 5.4.2.2, 5.4.2.7
   alpha-D-ribose 1-phosphate(2-) → ribose-5-phosphate  (cytoplasm)
   Genes: PGM1 or PGM2 or PRM15

24. phosphopentomutase (reversible) (r_0907_REV), EC 5.4.2.2, 5.4.2.7
   ribose-5-phosphate → alpha-D-ribose 1-phosphate(2-)  (cytoplasm)
   Genes: PGM1 or PGM2 or PRM15